Aromatic Compound degradation in Novosphingobium pentaromativorans US6 1
Subsystem of EMBL GEMs Novosphingobium pentaromativorans US6 1, a genome-scale metabolic model of Novosphingobium pentaromativorans US6 1. It holds 7 reactions and 7 genes.
The model file names no subsystems; reactions are grouped by the subsystem or pathway that their identifiers have in BiGG, VMH, KEGG or MetaCyc, so a group may be only a fragment of its pathway.

reaction | equation | compartment | EC | gene rule | PMID
Benzoylsuccinyl-CoA thiolase | CoA + 4 H+ + O-Succinylbenzoyl-CoA <=> Succinyl-CoA + Benzoyl-CoA | cytosol | - | - | -
Succinyl:benzoate CoA transferase | 4 H+ + Succinyl-CoA + Benzoate <=> Succinate + Benzoyl-CoA | cytosol | - | - | -
Succinyl:4-hydroxybenzoate CoA transferase | 4-Hydroxybenzoate + Succinyl-CoA <=> Succinate + 4 hydroxybenoyl CoA | cytosol | - | - | -
4-hydroxybenzoylCoA reducatse | 6 H+ + 4 hydroxybenoyl CoA + Ferredoxin (reduced form 4:2) => H2O + Benzoyl-CoA + Ferredoxin (oxidized form 4:2) | cytosol | - | WP_007011097.1 and WP_007011098.1 and WP_007011099.1 | -
Benzyl alcohol dehydrogenase | NAD+ + Benzyl alcohol <=> H+ + NADH + Benzaldehyde | cytosol | 1.1.1.90 | WP_007011412.1 or WP_007016012.1 | -
Benzaldehyde dehydrogenase | H2O + NAD+ + Benzaldehyde => 2 H+ + NADH + Benzoate | cytosol | 1.2.1.29 | WP_007014328.1 | -
VNDH 2 | H2O + NAD+ + 4-Hydroxybenzaldehyde => 4-Hydroxybenzoate + 2 H+ + NADH | cytosol | 1.2.1.64 | WP_007013753.1 | -

Genes: WP_007011097.1, WP_007011098.1, WP_007011099.1, WP_007011412.1, WP_007016012.1, WP_007014328.1, WP_007013753.1